UDP-alpha-D-glucuronate biosynthesis in Nesterenkonia alkaliphila

Class: Nucleotide-sugar biosynthesis. Proteins placed by automatic annotation (unreviewed entries).

Sub-pathway: UDP-alpha-D-glucuronate from UDP-alpha-D-glucose
Step 1 of 1: UDP-glucose 6-dehydrogenase (EC 1.1.1.22). Genes: GNZ21_05260 (A0A7K1UH36)
  UDP-alpha-D-glucose + 2 NAD(+) + H2O = UDP-alpha-D-glucuronate + 2 NADH + 3 H(+) [RHEA:23596]
